Pectin degradation in Algoriella xinjiangensis

Class: Glycan metabolism. Proteins placed by automatic annotation (unreviewed entries).

Sub-pathway: 2-dehydro-3-deoxy-D-gluconate from pectin
Step 1 of 5: pectinesterase (EC 3.1.1.11). Genes: SAMN05421738_101189 (A0A1I4SFL1)
  [(1->4)-alpha-D-galacturonosyl methyl ester](n) + n H2O = [(1->4)-alpha-D-galacturonosyl](n) + n methanol + n H(+) [RHEA:22380]
Step 4 of 5: 5-dehydro-4-deoxy-D-glucuronate isomerase (EC 5.3.1.17). Genes: kduI (SAMN05421738_101169, A0A1I4SDY4)
  5-dehydro-4-deoxy-D-glucuronate = 3-deoxy-D-glycero-2,5-hexodiulosonate [RHEA:23896]
